MapMan bin: Phytohormone action > abscisic acid > biosynthesis > abscisic aldehyde oxidase
Species: Physcomitrium patens
Database: MapMan bin assignment (MapMan store resource 542)
Identifier: 11.1.1.7
Parent bin: Phytohormone action > abscisic acid > biosynthesis

Genes assigned to this bin (3):
- pp3c19_18920v3.1
- pp3c5_19220v3.1
- pp3c2_20120v3.1
